Organism: Arabidopsis thaliana Ler
Source: LerCyc enzyme list, placed on PMN pathways by enzyme name (computationally predicted pathway/genome database)

Reaction steps:
1. glycine + a [protein]-L-cysteine + NAD+ => 2-carboxylate-4-methyl-5-beta-(ethyl adenosine 5-diphosphate) thiazole + nicotinamide + a [protein]-2-aminoprop-2-enoate + 3 H2O + 2 H+ (EC 2.4.2.60)
   enzyme: thiazole synthase (eucaryotic), encoded by GENE-AXX17_AT5G53880
2. 2-carboxylate-4-methyl-5-beta-(ethyl adenosine 5-diphosphate) thiazole + H2O => AMP + 4-methyl-5-(2-phosphooxyethyl)thiazole + CO2 + H+
   enzyme: 4-methyl-5-(2-phosphonooxyethyl)thiazole synthase, encoded by GENE-AXX17_AT5G53880

Genes (1): GENE-AXX17_AT5G53880

The pathway described above is: thiazole biosynthesis III (eukaryotes)

Identifier: PWY-6909
Pathway class: Thiazole Biosynthesis
Part of: superpathway of thiamine diphosphate biosynthesis III (eukaryotes)
Linked pathways: 4-methyl-5-(2-phosphooxyethyl)thiazole -> thiamine diphosphate biosynthesis IV (eukaryotes)
Evidence in the reference record: experimental
References: PMID 8790291, 18652458, 22031445

Summary (from the reference record of this pathway):
General Background Thiamin diphosphate, also known as vitamin B1, is known to play a fundamental role in energy metabolism. It is an essential cofactor for a variety of enzymes such as transketolase, pyruvate dehydrogenase, pyruvate decarboxylase, and α-ketoglutarate dehydrogenase [PMID 15326535]. Its discovery followed from the original early research on the anti-beriberi factor found in rice bran. Beriberi, a neurological disease, was particularly prevalent in Asia, where the refining of rice resulted in the removal of the thiamin-containing husk. Thiamin is synthesized de novo by microorganisms, plants and some lower eukaryotes (e.g. Plasmodium), but not by higher eukaryotes, which must obtain it through their diet. About This Pathway Thiamin phosphate is formed by the coupling of two moieties, the pyrimidine 4-amino-2-methyl-5-(diphosphomethyl)pyrimidine and the thiazole 4-methyl-5-(2-phosphooxyethyl)thiazole, which are produced by two different pathways. This pathway describes the formation of the thiazole moiety in eukaryotes. Genetic studies in Saccharomyces cerevisiae have demonstrated that THI4 is the only gene required for thiamin thiazole formation [PMID 7941734]. The donor of the sulfur incorporated in adenylated thiazole was elusive for a long time. It has been shown that THI4 promotes a very unusual chemical reaction in which it acts as a co-substrate and supplies the sulfur through an iron-dependent transfer from an internal cysteine amino acid residue (Cys-205) to the reaction product. The reaction converts Cys-205 to 2-aminoprop-2-enoate and renders THI4 inactive. Hence, THI4 represents a single-turnover (suicide) enzyme [PMID 22031445]. Insofar THI4 resembles another single-turnover enzyme, i.e. 4-amino-2-methyl-5-phosphomethylpyrimidine synthase (THI5) which is involved in the pyrimidine moiety formation in Saccharomyces cerevisiae (see 4-amino-2-methyl-5-diphosphomethylpyrimidine biosynthesis (yeast)). The protein, overexpressed in Escherichia coli, copurified with its product (adenylated thiazole) and two additional adenylated intermediates that shed light on its complex mechanism [PMID 18652458]. Similarly, in the plant Arabidopsis thaliana the multifunctional protein THI1 is sufficient for thiazole production. While it has been shown that NAD and glycine are substrates for the enzyme, the exact source of sulfur for THI1 is still not known. The THI1 protein localizes to the chloroplasts, suggesting that this part of the pathway occurs in this organelle [PMID 11575719, 18048325, 17174261, 18332905]. However, THI1 can also localize to the mitochondria [PMID 11575719], and the downstream TPK1 and TPK2 enzymes are both cytosolic in Arabidopsis [PMID 17611796], suggesting that intermediates in the vitamin B1 biosynthesis pathway may need to be transported out of organelles for thiamine diphosphate synthesis to be completed.
